Organism: Citrus clementina
Source: MapMan bin assignment (PLAZA 5.0)

Genes assigned to this bin (1):
- LOC18047219 (DNA repair protein RAD51 homolog 3)

MapMan bin: Cell cycle organisation > mitosis and meiosis > meiotic recombination > DNA strand exchange > RAD51c-XRCC3 accessory DSB repair heterodimer > component RAD51C
Identifier: 13.3.5.4.3.1
Parent bin: Cell cycle organisation > mitosis and meiosis > meiotic recombination > DNA strand exchange > RAD51c-XRCC3 accessory DSB repair heterodimer
